IMP biosynthesis via de novo pathway in Marinomonas aquimarina

Class: Purine metabolism. Proteins placed by automatic annotation (unreviewed entries).

Sub-pathway: IMP from 5-formamido-1-(5-phospho-D-ribosyl)imidazole-4-carboxamide
Step 1 of 1: IMP cyclohydrolase (EC 3.5.4.10); phosphoribosylaminoimidazolecarboxamide formyltransferase (EC 2.1.2.3). Genes: purH (MAQ5080_00535, A0A1A8T3R4)
  IMP + H2O = 5-formamido-1-(5-phospho-D-ribosyl)imidazole-4-carboxamide [RHEA:18445]
  (6R)-10-formyltetrahydrofolate + 5-amino-1-(5-phospho-beta-D-ribosyl)imidazole-4-carboxamide = 5-formamido-1-(5-phospho-D-ribosyl)imidazole-4-carboxamide + (6S)-5,6,7,8-tetrahydrofolate [RHEA:22192]

Sub-pathway: N(1)-(5-phospho-D-ribosyl)glycinamide from 5-phospho-alpha-D-ribose 1-diphosphate
Step 1 of 2: amidophosphoribosyltransferase (EC 2.4.2.14). Genes: purF (MAQ5080_03134, A0A1A8TMN6)
  5-phospho-beta-D-ribosylamine + L-glutamate + diphosphate = 5-phospho-alpha-D-ribose 1-diphosphate + L-glutamine + H2O [RHEA:14905]
Step 2 of 2: phosphoribosylamine--glycine ligase (EC 6.3.4.13). Genes: purD (MAQ5080_00536, A0A1A8T634)
  5-phospho-beta-D-ribosylamine + glycine + ATP = N(1)-(5-phospho-beta-D-ribosyl)glycinamide + ADP + phosphate + H(+) [RHEA:17453]

Sub-pathway: N(2)-formyl-N(1)-(5-phospho-D-ribosyl)glycinamide from N(1)-(5-phospho-D-ribosyl)glycinamide (10-formyl THF route)
Step 1 of 1: phosphoribosylglycinamide formyltransferase 1 (EC 2.1.2.2). Genes: purN_1 (MAQ5080_00411, A0A1A8T3P3)
  N(1)-(5-phospho-beta-D-ribosyl)glycinamide + (6R)-10-formyltetrahydrofolate = N(2)-formyl-N(1)-(5-phospho-beta-D-ribosyl)glycinamide + (6S)-5,6,7,8-tetrahydrofolate + H(+) [RHEA:15053]

Sub-pathway: 5-amino-1-(5-phospho-D-ribosyl)imidazole from N(2)-formyl-N(1)-(5-phospho-D-ribosyl)glycinamide
Step 1 of 2: phosphoribosylformylglycinamidine synthase (EC 6.3.5.3). Genes: purL (MAQ5080_01585, A0A1A8TE71)
  N(2)-formyl-N(1)-(5-phospho-beta-D-ribosyl)glycinamide + L-glutamine + ATP + H2O = 2-formamido-N(1)-(5-O-phospho-beta-D-ribosyl)acetamidine + L-glutamate + ADP + phosphate + H(+) [RHEA:17129]
Step 2 of 2: phosphoribosylformylglycinamidine cyclo-ligase (EC 6.3.3.1). Genes: purM (MAQ5080_00410, A0A1A8T202)
  2-formamido-N(1)-(5-O-phospho-beta-D-ribosyl)acetamidine + ATP = 5-amino-1-(5-phospho-beta-D-ribosyl)imidazole + ADP + phosphate + H(+) [RHEA:23032]

Sub-pathway: 5-amino-1-(5-phospho-D-ribosyl)imidazole-4-carboxylate from 5-amino-1-(5-phospho-D-ribosyl)imidazole (N5-CAIR route)
Step 1 of 2: 5-(carboxyamino)imidazole ribonucleotide synthase (EC 6.3.4.18). Genes: purK (MAQ5080_01075, A0A1A8T739)
  5-amino-1-(5-phospho-beta-D-ribosyl)imidazole + hydrogencarbonate + ATP = 5-carboxyamino-1-(5-phospho-D-ribosyl)imidazole + ADP + phosphate + 2 H(+) [RHEA:19317]
Step 2 of 2: 5-(carboxyamino)imidazole ribonucleotide mutase (EC 5.4.99.18). Genes: purE (MAQ5080_01074, A0A1A8T8T2)
  5-carboxyamino-1-(5-phospho-D-ribosyl)imidazole + H(+) = 5-amino-1-(5-phospho-D-ribosyl)imidazole-4-carboxylate [RHEA:13193]

Sub-pathway: 5-amino-1-(5-phospho-D-ribosyl)imidazole-4-carboxamide from 5-amino-1-(5-phospho-D-ribosyl)imidazole-4-carboxylate
Step 1 of 2: phosphoribosylaminoimidazolesuccinocarboxamide synthase (EC 6.3.2.6). Genes: purC (MAQ5080_02088, A0A1A8TI92)
  5-amino-1-(5-phospho-D-ribosyl)imidazole-4-carboxylate + L-aspartate + ATP = (2S)-2-[5-amino-1-(5-phospho-beta-D-ribosyl)imidazole-4-carboxamido]succinate + ADP + phosphate + 2 H(+) [RHEA:22628]
Step 2 of 2: adenylosuccinate lyase (EC 4.3.2.2). Genes: purB (MAQ5080_00644, A0A1A8T3U6)
  N(6)-(1,2-dicarboxyethyl)-AMP = fumarate + AMP [RHEA:16853]
  (2S)-2-[5-amino-1-(5-phospho-beta-D-ribosyl)imidazole-4-carboxamido]succinate = 5-amino-1-(5-phospho-beta-D-ribosyl)imidazole-4-carboxamide + fumarate [RHEA:23920]

Sub-pathway: formate from 10-formyl-5,6,7,8-tetrahydrofolate
Step 1 of 1: formyltetrahydrofolate deformylase (EC 3.5.1.10). Genes: purU_1 (MAQ5080_01597, A0A1A8TB76), purU_2 (MAQ5080_02705, A0A1A8TLZ6)
  (6R)-10-formyltetrahydrofolate + H2O = (6S)-5,6,7,8-tetrahydrofolate + formate + H(+) [RHEA:19833]
